MAD2L1: predicted functional interactions
Reactome functional interaction network. Organism: Homo sapiens.

- MAD2L1 has a predicted functional interaction (classifier score) with ANAPC13 (0.89), ANLN (0.92), ASPM (0.91), AURKA (0.97), CCNA2 (0.97), CCNF (0.93), CDC25A (0.96), CDC25C (0.94), CDC6 (0.94), CDCA2 (0.94), CDCA3 (0.91), CDT1 (0.89), CENPW (0.92), CEP55 (0.94), CHFR (0.89), CKAP2 (0.90), CKS2 (0.95), CUL3 (0.89), DAB2IP (0.89), ECT2 (0.96), FBXO5 (0.97), FZR1 (0.88), HELLS (0.93), KIF11 (0.98), KIF14 (0.94), KIF18B (0.94), KIF20B (0.90), KIF23 (0.92), KIFC1 (0.94), KLHL13 (0.89), KNSTRN (0.89), MAD2L2 (0.92), MIS18A (0.91), NCAPD2 (0.88), NCAPG (0.95), NCAPG2 (0.96), NCAPH (0.97), NUSAP1 (0.96), OIP5 (0.92), PRC1 (0.96), PTTG1 (0.95), RACGAP1 (0.95), SKA3 (0.95), SMC4 (0.90), SPAG5 (0.96), TACC3 (0.94), TIMELESS (0.92), TPX2 (0.98), TRIP13 (0.98), TTK (0.96), TUBA1B (0.90), TUBB (0.94), VRK1 (0.90).